A KEGG organism pathway
Organism: Pandoraea oxalativorans (Prokaryotes > Bacteria > Betaproteobacteria > Pandoraea)
The steps and any description are KEGG's general ones. This genome's genes are matched to them by orthology.

Interactions and regulation (reference wiring, genes placed by orthology):
  Orthophosphate is linked to MB84_21220 [phoR] (relation type not given).
  MB84_21220 [phoR] activates MB84_21225 [phoB] by phosphorylation.
  Potassium cation is linked to MB84_18685 [envZ]/MB84_23890 [envZ]/MB84_23765 [envZ] (relation type not given).
  MB84_18685 [envZ]/MB84_23890 [envZ]/MB84_23765 [envZ] activates ompR/MB84_18680 [ompR] by phosphorylation.
  D-Glucose is linked to MB84_18045 [rcsC] (relation type not given).
  Copper is linked to MB84_16230 [cusS] (relation type not given).
  MB84_16230 [cusS] activates MB84_16235 [cusR] by phosphorylation.
  MB84_16235 [cusR] induces expression of MB84_26490 [cusB] and MB84_15020 [cusA].
  MB84_25535 [baeS] activates MB84_03840 [baeR] by phosphorylation.
  MB84_03840 [baeR] represses expression of MB84_23755 [mdtA], MB84_23750 [mdtB] and MB84_23745 [mdtC].
  L-Noradrenaline/L-Adrenaline activates MB84_25330 [qseC].
  MB84_25330 [qseC] activates MB84_01860 [qseB] by phosphorylation.
  MB84_01860 [qseB] induces expression of MB84_03890 [fliC], MB84_04095 [fliA], MB84_04180 [motA], MB84_04190 [flhD] and MB84_04185 [flhC].
  Potassium cation activates MB84_19585 [kdpD].
  MB84_19585 [kdpD] activates MB84_19580 [kdpE] by phosphorylation.
  MB84_19580 [kdpE] induces expression of MB84_19600 [kdpA], MB84_19595 [kdpB] and MB84_19590 [kdpC].
  MB84_06225 [tctE]/MB84_24400 [tctE]/MB84_03875 [tctE] activates MB84_06220 [tctD]/MB84_24405 [tctD]/MB84_03870 [tctD] by phosphorylation.
  MB84_15415 [glnD] activates MB84_11155 [glnB].
  MB84_11155 [glnB] activates MB84_14660 [glnL].
  MB84_14660 [glnL] activates MB84_14665 [glnG] by phosphorylation.
  MB84_14665 [glnG] induces expression of MB84_14655 [glnA].
  Nitrogen is linked to MB84_14660 [glnL] and MB84_05255 [ntrY] (relation type not given).
  MB84_05255 [ntrY] activates MB84_05260 [ntrX] by phosphorylation.
  Succinate/(S)-Malate/L-Aspartate is linked to MB84_06990 [dctB] (relation type not given).
  MB84_06990 [dctB] activates MB84_06995 [dctD] by phosphorylation.
  MB84_06995 [dctD] induces expression of MB84_06985 [dctA]/MB84_21330 [dctA].
  MB84_07420 [rpoN] induces expression of MB84_00845 [pilA].
  L-Noradrenaline/L-Adrenaline is linked to MB84_25330 [qseC] (relation type not given).
  The complex of MB84_04165 [cheA]/MB84_09765 [cheA] + MB84_25565 [aer] group (MB84_25565 [aer], MB84_26735 [tsr], MB84_18140 [tsr], MB84_18995 [tsr], MB84_04150 [tsr], MB84_04720 [mcp], MB84_10055 [mcp], MB84_20600 [mcp], MB84_02055 [mcp], MB84_04145 [mcp], MB84_00965 [mcp]) + MB84_02070 [cheW]/MB84_04160 [cheW] activates MB84_09785 [cheY]/MB84_04125 [cheY]/MB84_04170 [cheY] and MB84_04130 [cheB] by phosphorylation.
  MB84_04130 [cheB] inhibits MB84_25565 [aer] group by demethylation.
  MB84_02060 [cheR]/MB84_04140 [cheR] activates MB84_25565 [aer] group by methylation.
  The complex of MB84_04995 [wspA] + MB84_05000 [wspB]/MB84_25660 [wspD] + MB84_05015 [wspE] activates MB84_05025 [wspR] and MB84_05020 [wspF] by phosphorylation.
  MB84_05020 [wspF] inhibits MB84_04995 [wspA] by demethylation.
  MB84_05025 [wspR] is linked to 3',5'-Cyclic diGMP (relation type not given).
  MB84_05005 [wspC] activates MB84_04995 [wspA] by methylation.
  MB84_29320 [ssrA] activates MB84_09145 [ssrB]/MB84_29325 [ssrB] by phosphorylation.
  MB84_09145 [ssrB]/MB84_29325 [ssrB] induces expression of MB84_29320 [ssrA] and MB84_09145 [ssrB]/MB84_29325 [ssrB].
  MB84_05645 [regB] activates MB84_05640 [regA] by phosphorylation.
  MB84_05640 [regA] induces expression of MB84_10670 [CYC]/MB84_24615 [CYC]/MB84_03610 [CYC], MB84_02435 [UQCRFS1], MB84_02430 [CYTB], MB84_02425 [CYC1], MB84_07260 [cydA]/MB84_20385 [cydA], MB84_07255 [cydB]/MB84_20390 [cydB] and MB84_07250 [cydX].
  MB84_04055 [flgM] inhibits MB84_04095 [fliA].

Genes:
  MB84_21220: phosphate regulon sensor histidine kinase PhoR [K07636; EC 2.7.13.3]
  MB84_21225: phosphate regulon transcriptional regulatory protein PhoB [K07657]
  MB84_21250: phosphate ABC transporter substrate-binding protein PstS [K02040]
  MB84_18685: two-component sensor histidine kinase [K07638; EC 2.7.13.3]
  MB84_23890: hypothetical protein [K07638; EC 2.7.13.3]
  MB84_23765: two-component sensor histidine kinase [K07638; EC 2.7.13.3]
  MB84_18680: two-component system response regulator OmpR [K07659]
  ompR (MB84_25150): two-component system response regulator OmpR [K07659]
  ompR (MB84_23760): two-component system response regulator OmpR [K07659]
  MB84_22795: peptidase [K04771; EC 3.4.21.107]
  MB84_00110: serine peptidase [K04771; EC 3.4.21.107]
  MB84_25535: hypothetical protein [K07642; EC 2.7.13.3]
  MB84_03840: DNA-binding response regulator [K07664]
  MB84_23755: multidrug transporter subunit MdtA [K07799]
  MB84_23750: multidrug transporter subunit MdtC [K07788]
  MB84_23745: multidrug transporter subunit MdtC [K07789]
  MB84_16230: two-component sensor histidine kinase [K07644; EC 2.7.13.3]
  MB84_16235: DNA-binding response regulator [K07665]
  MB84_26490: efflux transporter periplasmic adaptor subunit [K07798]
  MB84_15020: cation transporter [K07787]
  MB84_25330: two-component sensor histidine kinase [K07645; EC 2.7.13.3]
  MB84_01860: DNA-binding response regulator [K07666]
  MB84_04190: flagellar transcriptional activator FlhD [K02403]
  MB84_04185: transcriptional regulator FlhC [K02402]
  MB84_03890: hypothetical protein [K02406]
  MB84_04095: RNA polymerase sigma factor FliA [K02405]
  MB84_04180: flagellar motor stator protein MotA [K02556]
  MB84_19585: two-component system sensor histidine kinase KdbD [K07646; EC 2.7.13.3]
  MB84_19580: DNA-binding response regulator [K07667]
  MB84_19600: potassium-transporting ATPase subunit KdpA [K01546]
  MB84_19595: K+-transporting ATPase subunit B [K01547; EC 7.2.2.6]
  MB84_19590: K+-transporting ATPase subunit C [K01548]
  MB84_06225: histidine kinase [K07649; EC 2.7.13.3]
  MB84_24400: histidine kinase [K07649; EC 2.7.13.3]
  MB84_03875: histidine kinase [K07649; EC 2.7.13.3]
  MB84_06220: DNA-binding response regulator [K07774]
  MB84_24405: DNA-binding response regulator [K07774]
  MB84_03870: DNA-binding response regulator [K07774]
  MB84_07235: cytochrome C oxidase subunit I [K02259; EC 1.17.99.9]
  MB84_04650: chromosomal replication initiation protein DnaA [K02313]
  MB84_03395: hypothetical protein [K14205; EC 2.3.2.3]
  MB84_23400: efflux transporter periplasmic adaptor subunit [K18094]
  MB84_23395: multidrug efflux RND transporter permease [K18095]
  MB84_17155: aldolase [K01644; EC 4.1.3.34]
  MB84_23875: malate permease [K11616]
  MB84_17145: malate permease [K11616]
  MB84_05180: DNA-binding response regulator [K07684]
  MB84_03880: hypothetical protein [K07675; EC 2.7.13.3]
  MB84_18045: hypothetical protein [K07677; EC 2.7.13.3]
  MB84_18050: hypothetical protein [K07687]
  MB84_23735: hypothetical protein [K07687]
  MB84_24260: hypothetical protein [K07687]
  MB84_03885: DNA-binding response regulator [K07689]
  MB84_18920: pilus assembly protein [K02651]
  MB84_18925: pilus assembly protein [K02651]
  MB84_18905: Flp pilus assembly protein CpaB [K02279]
  MB84_18900: hypothetical protein [K02280]
  MB84_18895: hypothetical protein [K02282]
  MB84_18890: pilus assembly protein CpaF [K02283; EC 7.4.2.8]
  MB84_18885: hypothetical protein [K12510]
  MB84_18880: pilus assembly protein TadC [K12511]
  MB84_26855: hypothetical protein [K27079]
  MB84_18865: hypothetical protein [K27080]
  MB84_15415: bifunctional uridylyltransferase/uridylyl-removing protein [K00990; EC 2.7.7.59]
  MB84_11155: transcriptional regulator [K04751]
  MB84_14660: PAS domain-containing sensor histidine kinase [K07708; EC 2.7.13.3]
  MB84_14665: nitrogen regulation protein NR(I) [K07712]
  MB84_14655: type I glutamate--ammonia ligase [K01915; EC 6.3.1.2]
  MB84_05255: PAS domain-containing sensor histidine kinase [K13598; EC 2.7.13.3]
  MB84_05260: XRE family transcriptional regulator [K13599]
  MB84_17705: sigma-54-dependent Fis family transcriptional regulator [K07713]
  MB84_11560: Short chain fatty acid transporter [K02106]
  MB84_06670: acetyl-CoA acetyltransferase [K00626; EC 2.3.1.9]
  MB84_23450: acetyl-CoA acetyltransferase [K00626; EC 2.3.1.9]
  MB84_18770: acetyl-CoA acetyltransferase [K00626; EC 2.3.1.9]
  MB84_18795: acetyl-CoA acetyltransferase [K00626; EC 2.3.1.9]
  MB84_18470: acetyl-CoA acetyltransferase [K00626; EC 2.3.1.9]
  MB84_06990: two-component sensor histidine kinase [K10125; EC 2.7.13.3]
  MB84_06995: sigma-54-dependent Fis family transcriptional regulator [K10126]
  MB84_06985: C4-dicarboxylate transporter DctA [K11103]
  MB84_21330: C4-dicarboxylate transporter DctA [K11103]
  MB84_07420: RNA polymerase factor sigma-54 [K03092]
  MB84_00845: hypothetical protein [K02650]
  MB84_02060: chemotaxis protein [K00575; EC 2.1.1.80]
  MB84_04140: chemotaxis protein CheR [K00575; EC 2.1.1.80]
  MB84_04720: chemotaxis protein [K03406]
  MB84_10055: chemotaxis protein [K03406]
  MB84_20600: chemotaxis protein [K03406]
  MB84_02055: chemotaxis protein [K03406]
  MB84_04145: hypothetical protein [K03406]
  MB84_00965: hypothetical protein [K03406]
  MB84_26735: hypothetical protein [K05874]
  MB84_18140: chemotaxis protein [K05874]
  MB84_18995: hypothetical protein [K05874]
  MB84_04150: hypothetical protein [K05874]
  MB84_25565: hypothetical protein [K03776]
  MB84_02070: hypothetical protein [K03408]
  MB84_04160: chemotaxis protein CheW [K03408]
  MB84_04165: chemotaxis protein CheA [K03407; EC 2.7.13.3]
  MB84_09765: chemotaxis protein CheA [K03407; EC 2.7.13.3]
  MB84_09785: two-component system response regulator [K03413]
  MB84_04125: two-component system response regulator [K03413]
  MB84_04170: two-component system response regulator [K03413]
  MB84_04130: chemotaxis response regulator protein-glutamate methylesterase [K03412; EC 3.1.1.61, 3.5.1.44]
  MB84_05005: hypothetical protein [K13486]
  MB84_04995: chemotaxis protein [K13487]
  MB84_05000: chemotaxis protein CheW [K13488]
  MB84_25660: hypothetical protein [K13489]
  MB84_05015: hybrid sensor histidine kinase/response regulator [K13490]
  MB84_05020: chemotaxis response regulator protein-glutamate methylesterase [K13491; EC 3.1.1.61]
  MB84_05025: diguanylate cyclase response regulator [K11444; EC 2.7.7.65]
  MB84_10710: C4-dicarboxylate ABC transporter [K11690]
  MB84_29320: hypothetical protein [K14978]
  MB84_09145: DNA-binding response regulator [K14979]
  MB84_29325: DNA-binding response regulator [K14979]
  artP (MB84_08895): arginine transporter ATP-binding subunit [K10004; EC 7.4.2.1]
  MB84_08890: amino acid ABC transporter permease [K10002]
  MB84_08885: amino acid ABC transporter permease [K10003]
  MB84_08880: ABC transporter [K10001]
  MB84_06065: ABC transporter [K10001]
  MB84_15575: hypothetical protein [K10914]
  MB84_20005: Crp/Fnr family transcriptional regulator [K10914]
  MB84_10535: hypothetical protein [K01425; EC 3.5.1.2]
  MB84_05645: two-component sensor histidine kinase [K15011; EC 2.7.13.3]
  MB84_05640: two-component system response regulator [K15012]
  MB84_02435: ubiquinol-cytochrome c reductase iron-sulfur subunit [K00411; EC 7.1.1.8]
  MB84_02430: cytochrome B [K00412]
  MB84_02425: cytochrome C [K00413]
  MB84_10670: hypothetical protein [K08738]
  MB84_24615: cytochrome C [K08738]
  MB84_03610: cytochrome C [K08738]
  MB84_07260: cytochrome d terminal oxidase subunit 1 [K00425; EC 7.1.1.7]
  MB84_20385: hypothetical protein [K00425; EC 7.1.1.7]
  MB84_07255: cytochrome d ubiquinol oxidase subunit II [K00426; EC 7.1.1.7]
  MB84_20390: cytochrome d ubiquinol oxidase subunit II [K00426; EC 7.1.1.7]
  MB84_07250: cyd operon protein YbgT [K00424; EC 7.1.1.7]
  MB84_06005: hypothetical protein [K12340]
  MB84_00745: hypothetical protein [K12340]
  MB84_13240: phosphotyrosine protein phosphatase [K25307; EC 3.1.3.48]
  MB84_22335: hypothetical protein [K13061; EC 2.3.1.184]
  MB84_22330: hypothetical protein [K19666]
  MB84_03250: RNA polymerase subunit sigma [K23514]
  MB84_12465: RNA polymerase subunit sigma [K23514]
  MB84_04760: RNA polymerase subunit sigma [K23514]
  MB84_17640: RNA polymerase subunit sigma [K23514]
  MB84_04755: hypothetical protein [K07165]
  MB84_11875: hypothetical protein [K07165]
  MB84_12460: histidine kinase [K07165]
  MB84_17645: hypothetical protein [K07165]
  MB84_03245: hypothetical protein [K07165]
  MB84_04055: flagellar biosynthesis anti-sigma factor FlgM [K02398]

The pathway described above: Two-component system - Pandoraea oxalativorans
KEGG pathway pox02020
Class: Environmental Information Processing > Signal transduction
